# Propanoate metabolism - Hymenobacter sedentarius
KEGG pathway hyg00640
Organism: Hymenobacter sedentarius (Prokaryotes > Bacteria > Bacteroidota > Hymenobacter)
Projected from a reference pathway through KEGG orthologs, so not all of it need apply to this organism.
Class: Metabolism > Carbohydrate metabolism

[Propanoyl-CoA metabolism, propanoyl-CoA => succinyl-CoA (module M00741, partly present)]
1) Propanoyl-CoA => (S)-Methylmalonyl-CoA. ATP + Propanoyl-CoA + HCO3- <=> ADP + Orthophosphate + (S)-Methylmalonyl-CoA (R01859, EC 6.4.1.3). Catalysed by propionyl-CoA carboxylase beta subunit: AUC43_19315.
2) (S)-Methylmalonyl-CoA <=> (R)-Methylmalonyl-CoA. (R)-Methylmalonyl-CoA <=> (S)-Methylmalonyl-CoA (R02765, EC 5.1.99.1). Catalysed by methylmalonyl-CoA/ethylmalonyl-CoA epimerase: AUC43_16895.
3) (R)-Methylmalonyl-CoA <=> Succinyl-CoA (R00833, EC 5.4.99.2). Catalysed by methylmalonyl-CoA mutase: AUC43_10190, AUC43_10195.

[Further reactions]
  3-Oxopropanoate => Acetyl-CoA. 3-Oxopropanoate + CoA + NAD+ <=> Acetyl-CoA + CO2 + NADH + H+ (R00705, EC 1.2.1.18, 1.2.1.27). Catalysed by malonate-semialdehyde dehydrogenase (acetylating) / methylmalonate-semialdehyde dehydrogenase: AUC43_12415.
  3-Oxopropanoate => Acetyl-CoA. 3-Oxopropanoate + CoA + NADP+ <=> Acetyl-CoA + CO2 + NADPH + H+ (R00706, EC 1.2.1.18). Catalysed by malonate-semialdehyde dehydrogenase (acetylating) / methylmalonate-semialdehyde dehydrogenase: AUC43_12415.
  (Z)-But-2-ene-1,2,3-tricarboxylate <=> (2S,3R)-3-Hydroxybutane-1,2,3-tricarboxylate. (2S,3R)-3-Hydroxybutane-1,2,3-tricarboxylate <=> (Z)-But-2-ene-1,2,3-tricarboxylate + H2O (R04425, EC 4.2.1.99). Catalysed by aconitate hydratase A / 2-methylisocitrate dehydratase: AUC43_18045.
  Propanoyl-CoA <=> Propionyladenylate. Propionyladenylate + CoA <=> AMP + Propanoyl-CoA (R00926, EC 6.2.1.1, 6.2.1.17). Catalysed by acetyl-CoA synthetase: AUC43_14745; propionyl-CoA synthetase: prpE (AUC43_14750).
  Propionyladenylate <=> Propanoate. ATP + Propanoate <=> Diphosphate + Propionyladenylate (R01354, EC 6.2.1.1, 6.2.1.17). Catalysed by acetyl-CoA synthetase: AUC43_14745; propionyl-CoA synthetase: prpE.
  Thiamin diphosphate + 2-Oxobutanoate => 2-(alpha-Hydroxypropyl)thiamine diphosphate. 2-Oxobutanoate + Thiamin diphosphate <=> 2-(alpha-Hydroxypropyl)thiamine diphosphate + CO2 (R10996, EC 1.2.4.4). Catalysed by 2-oxoisovalerate dehydrogenase E1 component: AUC43_06205, AUC43_14305.
  2-(alpha-Hydroxypropyl)thiamine diphosphate + Enzyme N6-(lipoyl)lysine <=> Enzyme N6-(S-propyldihydrolipoyl)lysine + Thiamin diphosphate (R10997, EC 1.2.4.4). Catalysed by 2-oxoisovalerate dehydrogenase E1 component: AUC43_06205, AUC43_14305.
  Enzyme N6-(dihydrolipoyl)lysine => Enzyme N6-(lipoyl)lysine. Enzyme N6-(dihydrolipoyl)lysine + NAD+ <=> Enzyme N6-(lipoyl)lysine + NADH + H+ (R07618, EC 1.8.1.4). Catalysed by dihydrolipoyl dehydrogenase: AUC43_08475, AUC43_16495.
  Acetyl-CoA => Malonyl-CoA. ATP + Acetyl-CoA + HCO3- <=> ADP + Orthophosphate + Malonyl-CoA (R00742, EC 6.4.1.2). Catalysed by acetyl-CoA carboxylase, biotin carboxylase subunit: AUC43_13420, AUC43_14610; acetyl-CoA carboxylase carboxyl transferase subunit alpha: AUC43_15155; acetyl-CoA carboxylase biotin carboxyl carrier protein: AUC43_13425.
  (S)-Methylmalonate semialdehyde => Propanoyl-CoA. (S)-Methylmalonate semialdehyde + CoA + NAD+ <=> Propanoyl-CoA + CO2 + NADH + H+ (R00935, EC 1.2.1.27). Catalysed by malonate-semialdehyde dehydrogenase (acetylating) / methylmalonate-semialdehyde dehydrogenase: AUC43_12415.
  Succinate <=> Succinyl-CoA. ATP + Succinate + CoA <=> ADP + Orthophosphate + Succinyl-CoA (R00405, EC 6.2.1.5). Catalysed by succinyl-CoA synthetase alpha subunit: AUC43_00760; succinyl-CoA synthetase beta subunit: sucC (AUC43_17790).
